Organism: Sorghum bicolor
Source: MapMan bin assignment (PLAZA 5.0)

Genes assigned to this bin (2):
- LOC8054789 (60S ribosomal protein L7a-1)
- LOC8054791 (60S ribosomal protein L7a-1)

MapMan bin: Protein biosynthesis > ribosome biogenesis > large ribosomal subunit (LSU) > LSU proteome > component RPL7a
Identifier: 17.1.2.1.6
Parent bin: Protein biosynthesis > ribosome biogenesis > large ribosomal subunit (LSU) > LSU proteome
